Pathway: Arginine biosynthesis - Micrococcus terreus
KEGG pathway mteu00220
Organism: Micrococcus terreus (Prokaryotes > Bacteria > Actinomycetota > Micrococcus)
The steps and any description are KEGG's general ones. This genome's genes are matched to them by orthology.
Class: Metabolism > Amino acid metabolism

Ornithine biosynthesis, glutamate => ornithine (module M00028, complete in this genome):
1. L-Glutamate => N-Acetyl-L-glutamate. Acetyl-CoA + L-Glutamate <=> CoA + N-Acetyl-L-glutamate (R00259, EC 2.3.1.1). Catalysed by amino-acid N-acetyltransferase: R3I42_11645; glutamate N-acetyltransferase / amino-acid N-acetyltransferase: argJ (R3I42_05635).
2. N-Acetyl-L-glutamate => N-Acetyl-L-glutamate 5-phosphate. ATP + N-Acetyl-L-glutamate <=> ADP + N-Acetyl-L-glutamate 5-phosphate (R02649, EC 2.7.2.8). Catalysed by acetylglutamate kinase: argB (R3I42_05630).
3. N-Acetyl-L-glutamate 5-phosphate => N-Acetyl-L-glutamate 5-semialdehyde. N-Acetyl-L-glutamate 5-semialdehyde + Orthophosphate + NADP+ <=> N-Acetyl-L-glutamate 5-phosphate + NADPH + H+ (R03443, EC 1.2.1.38). Catalysed by N-acetyl-gamma-glutamyl-phosphate reductase: argC (R3I42_05640).
4. N-Acetyl-L-glutamate 5-semialdehyde => N-Acetylornithine. N-Acetylornithine + 2-Oxoglutarate <=> N-Acetyl-L-glutamate 5-semialdehyde + L-Glutamate (R02283, EC 2.6.1.11). Catalysed by acetylornithine/N-succinyldiaminopimelate aminotransferase: R3I42_05625.
5. N-Acetylornithine <=> L-Ornithine. N-Acetylornithine + L-Glutamate <=> L-Ornithine + N-Acetyl-L-glutamate (R02282, EC 2.3.1.35). Catalysed by glutamate N-acetyltransferase / amino-acid N-acetyltransferase: argJ.

Arginine biosynthesis, ornithine => arginine (module M00844, complete in this genome):
1. Carbamoyl phosphate + L-Ornithine => L-Citrulline. Carbamoyl phosphate + L-Ornithine <=> Orthophosphate + L-Citrulline (R01398, EC 2.1.3.3). Catalysed by ornithine carbamoyltransferase: argF (R3I42_05620).
2. L-Citrulline + L-Aspartate => N-(L-Arginino)succinate. ATP + L-Citrulline + L-Aspartate <=> AMP + Diphosphate + N-(L-Arginino)succinate (R01954, EC 6.3.4.5). Catalysed by argininosuccinate synthase: R3I42_05595.
3. N-(L-Arginino)succinate => L-Arginine + Fumarate. N-(L-Arginino)succinate <=> Fumarate + L-Arginine (R01086, EC 4.3.2.1). Catalysed by argininosuccinate lyase: argH (R3I42_05590).

Ornithine-ammonia cycle (module M00978, partly present):
1. Ammonia => L-Glutamine. ATP + L-Glutamate + Ammonia <=> ADP + Orthophosphate + L-Glutamine (R00253, EC 6.3.1.2). Catalysed by glutamine synthetase: glnA (R3I42_04995), glnA (R3I42_05015).
2. L-Glutamine => Carbamoyl phosphate. 2 ATP + L-Glutamine + HCO3- + H2O <=> 2 ADP + Orthophosphate + L-Glutamate + Carbamoyl phosphate (R00575, EC 6.3.5.5). Catalysed by carbamoyl-phosphate synthase large subunit: carB (R3I42_04545); carbamoyl-phosphate synthase small subunit: carA (R3I42_04550).
3. Carbamoyl phosphate => L-Citrulline. Reaction R01398 (argF), as in step 1 of module M00844.
4. L-Citrulline => N-(L-Arginino)succinate. Reaction R01954 (R3I42_05595), as in step 2 of module M00844.
5. N-(L-Arginino)succinate => L-Arginine. Reaction R01086 (argH), as in step 3 of module M00844.
6. L-Arginine => CO2 + Ammonia. Reaction R13308. No gene is listed for this step.

Further reactions:
- L-Glutamate <=> Ammonia. L-Glutamate + NAD+ + H2O <=> 2-Oxoglutarate + Ammonia + NADH + H+ (R00243, EC 1.4.1.2). Catalysed by glutamate dehydrogenase: R3I42_05745.
- L-Glutamate <=> Ammonia. L-Glutamate + NADP+ + H2O <=> 2-Oxoglutarate + Ammonia + NADPH + H+ (R00248, EC 1.4.1.4). Catalysed by glutamate dehydrogenase (NADP+): gdhA (R3I42_14080).
- L-Glutamine => Ammonia. L-Glutamine + H2O <=> L-Glutamate + Ammonia (R00256, EC 3.5.1.2, 6.3.5.5). Catalysed by glutaminase: glsA (R3I42_14225); carbamoyl-phosphate synthase large subunit: carB; carbamoyl-phosphate synthase small subunit: carA; phosphoribosylformylglycinamidine synthase subunit PurQ / glutaminase: purQ (R3I42_12635).
- 2-Oxoglutarate => L-Glutamate. L-Alanine + 2-Oxoglutarate <=> Pyruvate + L-Glutamate (R00258, EC 2.6.1.2). Catalysed by alanine-synthesizing transaminase: R3I42_06680.
- 2-Oxoglutarate => L-Glutamate. L-Aspartate + 2-Oxoglutarate <=> Oxaloacetate + L-Glutamate (R00355, EC 2.6.1.1). Catalysed by aspartate aminotransferase: R3I42_07565.

Modules complete in this genome:
- Ornithine biosynthesis, glutamate => ornithine (M00028)
- Arginine biosynthesis, ornithine => arginine (M00844)
